Organism: Candidatus Methanomassiliicoccus intestinalis Issoire-Mx1. Proteins placed by automatic annotation (unreviewed entries).

Sub-pathway: 2-hydroxy-3-oxobutyl phosphate from D-ribulose 5-phosphate
Step 1 of 1: 3,4-dihydroxy-2-butanone-4-phosphate synthase (EC 4.1.99.12). Genes: MMINT_07940 (R9T9X9)
  D-ribulose 5-phosphate = (2S)-2-hydroxy-3-oxobutyl phosphate + formate + H(+) [RHEA:18457]

Sub-pathway: riboflavin from 2-hydroxy-3-oxobutyl phosphate and 5-amino-6-(D-ribitylamino)uracil
Step 1 of 2: 6,7-dimethyl-8-ribityllumazine synthase (EC 2.5.1.78). Genes: ribH (MMINT_07910, R9T636)
  (2S)-2-hydroxy-3-oxobutyl phosphate + 5-amino-6-(D-ribitylamino)uracil = 6,7-dimethyl-8-(1-D-ribityl)lumazine + phosphate + 2 H2O + H(+) [RHEA:26152]
Step 2 of 2: riboflavin synthase (EC 2.5.1.9). Genes: MMINT_07920 (R9T956)
  2 6,7-dimethyl-8-(1-D-ribityl)lumazine + H(+) = 5-amino-6-(D-ribitylamino)uracil + riboflavin [RHEA:20772]

Not placed at a step:
Member: 2,5-diamino-6-(ribosylamino)-4(3H)-pyrimidinone 5'-phosphate reductase (EC 1.1.1.302). Genes: MMINT_16300 (R9T896)
  2,5-diamino-6-(1-D-ribitylamino)pyrimidin-4(3H)-one 5'-phosphate + NADP(+) = 2,5-diamino-6-(1-D-ribosylamino)pyrimidin-4(3H)-one 5'-phosphate + NADPH + H(+) [RHEA:27278]
  2,5-diamino-6-(1-D-ribitylamino)pyrimidin-4(3H)-one 5'-phosphate + NAD(+) = 2,5-diamino-6-(1-D-ribosylamino)pyrimidin-4(3H)-one 5'-phosphate + NADH + H(+) [RHEA:27274]

Pathway: riboflavin biosynthesis (cofactor biosynthesis) in Candidatus Methanomassiliicoccus intestinalis Issoire-Mx1.
